Heparan sulfate biosynthesis in Chrysochromulina tobinii

Class: Glycan metabolism. Proteins placed by automatic annotation (unreviewed entries).

Member: protein xylosyltransferase (EC 2.4.2.26). Genes: Ctob_009516 (A0A0M0JGC4), Ctob_009661 (A0A0M0JW07)
  L-seryl-[protein] + UDP-alpha-D-xylose = 3-O-(beta-D-xylosyl)-L-seryl-[protein] + UDP + H(+) [RHEA:50192]
